Amino sugar and nucleotide sugar metabolism - Phaethon lepturus (White-tailed tropicbird)
KEGG pathway plet00520
Organism: Phaethon lepturus (White-tailed tropicbird) (Eukaryotes > Animals > Birds > other Neoaves)
The steps and any description are KEGG's general ones. This genome's genes are matched to them by orthology.
Class: Metabolism > Glycan biosynthesis and metabolism

UDP-GlcNAc biosynthesis, eukaryotes, Fru-6P => UDP-GlcNAc (module M00892, complete in this genome):
1) D-Fructose 6-phosphate => D-Glucosamine 6-phosphate. L-Glutamine + D-Fructose 6-phosphate <=> L-Glutamate + D-Glucosamine 6-phosphate (R00768, EC 2.6.1.16). Catalysed by glutamine---fructose-6-phosphate transaminase (isomerizing): GFPT2 (104620704), GFPT1 (104614624).
2) D-Glucosamine 6-phosphate => N-Acetyl-D-glucosamine 6-phosphate. Acetyl-CoA + D-Glucosamine 6-phosphate <=> CoA + N-Acetyl-D-glucosamine 6-phosphate (R02058, EC 2.3.1.4). Catalysed by glucosamine-phosphate N-acetyltransferase: GNPNAT1 (104627259).
3) N-Acetyl-D-glucosamine 6-phosphate <=> N-Acetyl-alpha-D-glucosamine 1-phosphate (R08193, EC 5.4.2.3). Catalysed by phosphoacetylglucosamine mutase: PGM3 (104613743).
4) N-Acetyl-alpha-D-glucosamine 1-phosphate => UDP-N-acetyl-alpha-D-glucosamine. UTP + N-Acetyl-alpha-D-glucosamine 1-phosphate <=> Diphosphate + UDP-N-acetyl-alpha-D-glucosamine (R00416, EC 2.7.7.23). Catalysed by UDP-N-acetylglucosamine/UDP-N-acetylgalactosamine diphosphorylase: UAP1 (104618971), UAP1L1 (104623167).

UDP-Glc biosynthesis, Glc => UDP-Glc (module M00549, complete in this genome):
1) alpha-D-Glucose => alpha-D-Glucose 6-phosphate. ATP + alpha-D-Glucose <=> ADP + alpha-D-Glucose 6-phosphate (R01786, EC 2.7.1.1, 2.7.1.2). Catalysed by hexokinase: 104620301, HKDC1 (104621577), HK1 (104628395); glucokinase: GCK (104626588).
2) alpha-D-Glucose 6-phosphate <=> D-Glucose 1-phosphate. D-Glucose 1-phosphate <=> alpha-D-Glucose 6-phosphate (R00959, EC 5.4.2.2). Catalysed by phosphoglucomutase: PGM1 (104622877); phosphoglucomutase / phosphopentomutase: PGM2 (104621805).
3) D-Glucose 1-phosphate <=> UDP-glucose. UTP + D-Glucose 1-phosphate <=> Diphosphate + UDP-glucose (R00289, EC 2.7.7.9). Catalysed by UTP--glucose-1-phosphate uridylyltransferase: UGP2 (104625404).

GDP-Man biosynthesis, Man => GDP-Man (module M01015, complete in this genome):
1) D-Mannose => D-Mannose 6-phosphate. ATP + D-Mannose <=> ADP + D-Mannose 6-phosphate (R01326, EC 2.7.1.1). Catalysed by hexokinase: 104620301, HKDC1, HK1.
2) D-Mannose 6-phosphate <=> D-Mannose 1-phosphate (R01818, EC 5.4.2.8). Catalysed by phosphomannomutase: PMM2 (104624376), PMM1 (104625521).
3) D-Mannose 1-phosphate <=> GDP-mannose. GTP + D-Mannose 1-phosphate <=> Diphosphate + GDP-mannose (R00885, EC 2.7.7.13). Catalysed by mannose-1-phosphate guanylyltransferase: GMPPA (104626556).

UDP-Xyl/L-Ara biosynthesis, UDP-Glc => UDP-Xyl => UDP-L-Ala (module M00997, partly present):
1) UDP-glucose => UDP-glucuronate. UDP-glucose + H2O + 2 NAD+ <=> UDP-glucuronate + 2 NADH + 2 H+ (R00286, EC 1.1.1.22). Catalysed by UDPglucose 6-dehydrogenase: UGDH (104614364).
2) UDP-glucuronate => UDP-D-xylose. UDP-glucuronate <=> UDP-D-xylose + CO2 (R01384, EC 4.1.1.35). Catalysed by UDP-glucuronate decarboxylase: 104624065.
3) UDP-D-xylose <=> UDP-L-arabinose. Reaction R01473. No gene is listed for this step.

Further reactions:
- N-Acetyl-alpha-D-galactosamine 1-phosphate <=> UDP-N-acetyl-D-galactosamine. UTP + N-Acetyl-alpha-D-galactosamine 1-phosphate <=> Diphosphate + UDP-N-acetyl-D-galactosamine (R10183, EC 2.7.7.83). Catalysed by UDP-N-acetylglucosamine/UDP-N-acetylgalactosamine diphosphorylase: UAP1, UAP1L1.
- alpha-D-Galactose => alpha-D-Galactose 1-phosphate. ATP + alpha-D-Galactose <=> ADP + alpha-D-Galactose 1-phosphate (R01092, EC 2.7.1.6). Catalysed by galactokinase: GALK1 (104625141).
- UDP-glucose <=> UDP-alpha-D-galactose (R00291, EC 5.1.3.2). Catalysed by UDP-glucose 4-epimerase: GALE (104622361).
- L-Fucose 1-phosphate <=> GDP-L-fucose. GTP + L-Fucose 1-phosphate <=> Diphosphate + GDP-L-fucose (R01951, EC 2.7.7.30). Catalysed by fucose-1-phosphate guanylyltransferase: FPGT (104618376).
- D-Glucosamine 6-phosphate => D-Fructose 6-phosphate. D-Glucosamine 6-phosphate + H2O <=> D-Fructose 6-phosphate + Ammonia (R00765, EC 3.5.99.6). Catalysed by glucosamine-6-phosphate deaminase: 104620688, 104615367.
- Chitin => N-Acetyl-D-glucosamine. Chitin + H2O <=> N-Acetyl-D-glucosamine + Chitin (R01206, EC 3.2.1.14). Catalysed by chitinase: CHIA (104624571).
- N-Acetyl-D-mannosamine => N-Acetyl-D-mannosamine 6-phosphate. ATP + N-Acetyl-D-mannosamine <=> ADP + N-Acetyl-D-mannosamine 6-phosphate (R02705, EC 2.7.1.60). Catalysed by bifunctional UDP-N-acetylglucosamine 2-epimerase / N-acetylmannosamine kinase: GNE (104620096).
- N-Acetyl-D-glucosamine 6-phosphate => D-Glucosamine 6-phosphate. N-Acetyl-D-glucosamine 6-phosphate + H2O <=> D-Glucosamine 6-phosphate + Acetate (R02059, EC 3.5.1.25). Catalysed by N-acetylglucosamine-6-phosphate deacetylase: AMDHD2 (104623479).
- D-Glucosamine => D-Glucosamine 6-phosphate. ATP + D-Glucosamine <=> ADP + D-Glucosamine 6-phosphate (R01961, EC 2.7.1.1). Catalysed by hexokinase: 104620301, HKDC1, HK1.
- Chitin => Chitobiose. Chitin + H2O <=> Chitobiose + Chitin (R02334, EC 3.2.1.14). Catalysed by chitinase: CHIA.
- Chitobiose => N-Acetyl-D-glucosamine. Chitobiose + H2O <=> 2 N-Acetyl-D-glucosamine (R00022, EC 3.2.1.52). Catalysed by hexosaminidase: HEXB (104614322), HEXA (104622391).
- alpha-D-Glucose 6-phosphate <=> beta-D-Fructose 6-phosphate (R02740, EC 5.3.1.9). Catalysed by glucose-6-phosphate isomerase: GPI (104617239).
- alpha-D-Glucose 6-phosphate <=> D-Fructose 6-phosphate (R13199, EC 5.3.1.9). Catalysed by glucose-6-phosphate isomerase: GPI.
- GDP-L-fucose <=> GDP-4-dehydro-6-deoxy-D-mannose. GDP-L-fucose + NADP+ <=> GDP-4-dehydro-6-deoxy-D-mannose + NADPH + H+ (R05692, EC 1.1.1.271). Catalysed by GDP-L-fucose synthase: GFUS (104614797).
- D-Fructose => D-Fructose 6-phosphate. ATP + D-Fructose <=> ADP + D-Fructose 6-phosphate (R00760, EC 2.7.1.1). Catalysed by hexokinase: 104620301, HKDC1, HK1.
- N-Acetyl-D-galactosamine => N-Acetyl-alpha-D-galactosamine 1-phosphate. N-Acetyl-D-galactosamine + ATP <=> N-Acetyl-alpha-D-galactosamine 1-phosphate + ADP (R08967, EC 2.7.1.157). Catalysed by N-acetylgalactosamine kinase: GALK2 (104620577).

Other genes on the map:
- NANS (104620779): sialic acid synthase [K05304; EC 2.5.1.56, 2.5.1.57, 2.5.1.132]
- NANP (104614087): N-acylneuraminate-9-phosphatase [K01097; EC 3.1.3.29]
- NPL (104613565): N-acetylneuraminate lyase [K01639; EC 4.1.3.3]
- CMAS (104614354): N-acylneuraminate cytidylyltransferase [K21749; EC 2.7.7.43, 2.7.7.92]
- 104623988: cytochrome b5 reductase 4 isoform X1 [K00326; EC 1.6.2.2]
- CYB5R5 (104614427): NADH-cytochrome b5 reductase-like [K00326; EC 1.6.2.2]
- 104617697: NADH-cytochrome b5 reductase 2 [K00326; EC 1.6.2.2]
- 104623592: NADH-cytochrome b5 reductase 3 [K00326; EC 1.6.2.2]
- GMDS (104619088): GDP-mannose 4,6 dehydratase [K01711; EC 4.2.1.47]

Modules complete in this genome:
- UDP-Glc biosynthesis, Glc => UDP-Glc (M00549)
- UDP-GlcNAc biosynthesis, eukaryotes, Fru-6P => UDP-GlcNAc (M00892)
- GDP-Man biosynthesis, Man => GDP-Man (M01015)
